Target: Casr
Organism: Mus musculus (translated from human by orthology)
Identifier: Q9QY96
Protein name: Extracellular calcium-sensing receptor

Regulation collected from pathway and interaction resources:
1. Prkca inhibits Casr [HPRD, NetworKIN, PhosphoNetworks, PhosphoPoint, PhosphoSite, SIGNOR, Sparser, iPTMnet, phosphoELM; PMID 9694886, 12356761, 12409307, 17570479, 17376781, 20233724, 21135065, 24336654, 31189667, 15212956]
2. Flna acts on Casr [Cellinker, DIP, HINT, HPRD, Lit-BM-17; PMID 17215244, 11390379, 11390380]
3. Prkcb (Protein kinase C beta type) inhibits Casr [HPRD, HPRD-phos, PhosphoPoint, PhosphoSite, SIGNOR, iPTMnet, phosphoELM; PMID 12356761, 9694886, 12409307]
4. Prkcg (Protein kinase C gamma type) acts on Casr [HPRD, PhosphoPoint, PhosphoSite, iPTMnet, phosphoELM; PMID 9694886, 12356761, 12409307]
5. Lnx1 (E3 ubiquitin-protein ligase LNX) acts on Casr [Cellinker; PMID 12468544]
6. Rnf19a (E3 ubiquitin-protein ligase RNF19A) inhibits Casr [HPRD, SIGNOR; PMID 16513638]
7. Signalling regulators without a cited paper, each acts on Casr: Prkcd, Prkce [HPRD, PhosphoSite, phosphoELM]
8. Brca1 (Breast cancer type 1 susceptibility protein homolog) induces transcription of Casr [TRRUST; PMID 21296416]
9. Gcm2 induces transcription of Casr [SIGNOR, TRRUST, DoRothEA confidence D; PMID 18712808]
10. Transcription factors without a cited paper, each regulates transcription of Casr: E2f1 [PAZAR, RegNetwork, TRED, DoRothEA confidence A]
11. Phosphorylation at Ser875 by Prkca [PhosphoSite]
12. Phosphorylation at Thr888 by Prkca [HPRD, KEA, PhosphoNetworks, PhosphoSite, SIGNOR, Sparser, phosphoELM; PMID 12356761, 12409307, 17570479, 9694886, 15212956, 21135065]; Prkcb [HPRD, KEA, SIGNOR; PMID 12356761, 9694886, 12409307]; Prkcg [HPRD, KEA; PMID 12356761, 12409307, 9694886]; Prkca [SIGNOR; PMID 21135065]
13. Phosphorylation at Thr898 by Prkca [HPRD, PhosphoSite, phosphoELM]; Prkcb [HPRD, PhosphoSite, phosphoELM]; Prkcg [HPRD, PhosphoSite, phosphoELM]; Prkcd [HPRD, PhosphoSite, phosphoELM]; Prkce [HPRD, PhosphoSite, phosphoELM]
14. Binding partners, no direction known: Casr [BioGRID, HINT, HPRD; PMID 12383267, 9722601, 15239670, 27386547, 27434672, 33603117, 34194040, 34467854, 34916296, 37919470, 38326620, 38632411]